Fatty acid biosynthesis in Actinokineospora auranticolor

Class: Lipid metabolism. Proteins placed by automatic annotation (unreviewed entries).

Member: beta-ketoacyl-[acyl-carrier-protein] synthase III (EC 2.3.1.180). Genes: fabH (CLV40_104439, A0A2S6GVF7)
  malonyl-[ACP] + acetyl-CoA + H(+) = 3-oxobutanoyl-[ACP] + CO2 + CoA [RHEA:12080]
Member: beta-ketoacyl-[acyl-carrier-protein] synthase I (EC 2.3.1.41); beta-ketoacyl-[acyl-carrier-protein] synthase II (EC 2.3.1.179). Genes: CLV40_104437 (A0A2S6GVE7)
  a fatty acyl-[ACP] + malonyl-[ACP] + H(+) = a 3-oxoacyl-[ACP] + holo-[ACP] + CO2 [RHEA:22836]
  (9Z)-hexadecenoyl-[ACP] + malonyl-[ACP] + H(+) = 3-oxo-(11Z)-octadecenoyl-[ACP] + holo-[ACP] + CO2 [RHEA:55040]
Other members. Genes: CLV40_117141 (A0A2S6GI41), CLV40_117138 (A0A2S6GI53), acpP (CLV40_104438, A0A2S6GVB2)
